DNA replication in Plasmodium ovale wallikeri

Class: Genetic information processing. Proteins placed by automatic annotation (unreviewed entries).

Member: ribonucleoside-diphosphate reductase (EC 1.17.4.1). Genes: POVWA1_040900 (A0A1A8Z7K5)
  a 2'-deoxyribonucleoside 5'-diphosphate + [thioredoxin]-disulfide + H2O = a ribonucleoside 5'-diphosphate + [thioredoxin]-dithiol [RHEA:23252]
